UMP biosynthesis via de novo pathway in Geopseudomonas guangdongensis

Class: Pyrimidine metabolism. Proteins placed by automatic annotation (unreviewed entries).

Sub-pathway: (S)-dihydroorotate from bicarbonate
Step 1 of 3: carbamoyl-phosphate synthase (glutamine-hydrolyzing) (EC 6.3.5.5); glutaminase (EC 3.5.1.2). Genes: carA (SAMN05216580_1445, A0A1H2FWN8)
  hydrogencarbonate + L-glutamine + 2 ATP + H2O = carbamoyl phosphate + L-glutamate + 2 ADP + phosphate + 2 H(+) [RHEA:18633]
  L-glutamine + H2O = L-glutamate + NH4(+) [RHEA:15889]
Step 1 of 3: carbamoyl-phosphate synthase (glutamine-hydrolyzing) (EC 6.3.5.5); carbamoyl-phosphate synthase (ammonia) (EC 6.3.4.16). Genes: carB (SAMN05216580_1446, A0A1H2FXK4)
  hydrogencarbonate + L-glutamine + 2 ATP + H2O = carbamoyl phosphate + L-glutamate + 2 ADP + phosphate + 2 H(+) [RHEA:18633]
  hydrogencarbonate + NH4(+) + 2 ATP = carbamoyl phosphate + 2 ADP + phosphate + 2 H(+) [RHEA:18029]
Step 2 of 3: aspartate carbamoyltransferase (EC 2.1.3.2). Genes: pyrB (SAMN05216580_0833, A0A1H2EU06)
  carbamoyl phosphate + L-aspartate = N-carbamoyl-L-aspartate + phosphate + H(+) [RHEA:20013]
Step 3 of 3: dihydroorotase (EC 3.5.2.3). Genes: pyrC (SAMN05216580_2150, A0A1H2H5Y9)
  (S)-dihydroorotate + H2O = N-carbamoyl-L-aspartate + H(+) [RHEA:24296]

Sub-pathway: orotate from (S)-dihydroorotate (quinone route)
Step 1 of 1: dihydroorotate dehydrogenase (quinone) (EC 1.3.5.2). Genes: pyrD (SAMN05216580_0195, A0A1H2E0Z5)
  (S)-dihydroorotate + a quinone = orotate + a quinol [RHEA:30187]

Sub-pathway: UMP from orotate
Step 1 of 2: orotate phosphoribosyltransferase (EC 2.4.2.10). Genes: pyrE (SAMN05216580_0941, A0A1H2F0A4)
  orotidine 5'-phosphate + diphosphate = orotate + 5-phospho-alpha-D-ribose 1-diphosphate [RHEA:10380]
Step 2 of 2: orotidine-5'-phosphate decarboxylase (EC 4.1.1.23). Genes: pyrF (SAMN05216580_2121, A0A1H2H475)
  orotidine 5'-phosphate + H(+) = UMP + CO2 [RHEA:11596]
